A KEGG organism pathway
Organism: Billgrantia tianxiuensis (Prokaryotes > Bacteria > other Gammaproteobacteria > Billgrantia)
Derived from the reference map by orthology, which does not show that the pathway is active here.
Only part of this genome's gene assignments is listed here.

[Reaction sequence 1 (genes listed for only part of it)]
1. L-Valine <=> 3-Methyl-2-oxobutanoic acid. L-Valine + 2-Oxoglutarate <=> 3-Methyl-2-oxobutanoic acid + L-Glutamate (R01214, EC 2.6.1.42). Catalysed by branched-chain amino acid aminotransferase: EKK97_10125, EKK97_20125.
2. 3-Methyl-2-oxobutanoic acid => 2-Dehydropantoate. 5,10-Methylenetetrahydrofolate + 3-Methyl-2-oxobutanoic acid + H2O <=> Tetrahydrofolate + 2-Dehydropantoate (R01226, EC 2.1.2.11). Catalysed by 3-methyl-2-oxobutanoate hydroxymethyltransferase: panB (EKK97_22005).
3. 2-Dehydropantoate <=> (R)-Pantoate. (R)-Pantoate + NADP+ <=> 2-Dehydropantoate + NADPH + H+ (R02472, EC 1.1.1.169). Catalysed by 2-dehydropantoate 2-reductase: EKK97_15820.
4. New starting compound: L-Aspartate => beta-Alanine. L-Aspartate <=> beta-Alanine + CO2 (R00489, EC 4.1.1.11). Catalysed by aspartate 1-decarboxylase: EKK97_22015.
5. (R)-Pantoate + beta-Alanine => Pantothenate. Reaction R02473.

[Reaction sequence 2]
1. Uracil <=> 5,6-Dihydrouracil. 5,6-Dihydrouracil + NAD+ <=> Uracil + NADH + H+ (R00977, EC 1.3.1.1). Catalysed by dihydropyrimidine dehydrogenase (NAD+) subunit PreT: EKK97_23100.
2. 5,6-Dihydrouracil => 3-Ureidopropionate. 5,6-Dihydrouracil + H2O <=> 3-Ureidopropionate (R02269, EC 3.5.2.2). Catalysed by dihydropyrimidinase: hydA (EKK97_23105).
3. 3-Ureidopropionate => beta-Alanine. 3-Ureidopropionate + H2O <=> beta-Alanine + CO2 + Ammonia (R00905, EC 3.5.1.6). Catalysed by beta-ureidopropionase: EKK97_23110; beta-ureidopropionase / N-carbamoyl-L-amino-acid hydrolase: EKK97_15100.
4. New starting compound: Thymine => (R)-5,6-Dihydrothymine. (R)-5,6-Dihydrothymine + NAD+ <=> Thymine + NADH + H+ (R11026, EC 1.3.1.1). Catalysed by dihydropyrimidine dehydrogenase (NAD+) subunit PreT: EKK97_23100.
5. (R)-5,6-Dihydrothymine => (R)-3-Ureidoisobutyrate. (R)-5,6-Dihydrothymine + H2O <=> (R)-3-Ureidoisobutyrate (R03055, EC 3.5.2.2). Catalysed by dihydropyrimidinase: hydA.
6. (R)-3-Ureidoisobutyrate => (R)-3-Amino-2-methylpropanoate. (R)-3-Ureidoisobutyrate + H2O <=> (R)-3-Amino-2-methylpropanoate + CO2 + Ammonia (R04666, EC 3.5.1.6). Catalysed by beta-ureidopropionase: EKK97_23110; beta-ureidopropionase / N-carbamoyl-L-amino-acid hydrolase: EKK97_15100.

[Further reactions]
  D-4'-Phosphopantothenate => (R)-4'-Phosphopantothenoyl-L-cysteine. CTP + D-4'-Phosphopantothenate + L-Cysteine <=> CMP + Diphosphate + (R)-4'-Phosphopantothenoyl-L-cysteine (R04231, EC 6.3.2.5). Catalysed by phosphopantothenoylcysteine decarboxylase / phosphopantothenate---cysteine ligase: coaBC (EKK97_02880).
  (R)-4'-Phosphopantothenoyl-L-cysteine => Pantetheine 4'-phosphate. (R)-4'-Phosphopantothenoyl-L-cysteine <=> Pantetheine 4'-phosphate + CO2 (R03269, EC 4.1.1.36). Catalysed by phosphopantothenoylcysteine decarboxylase / phosphopantothenate---cysteine ligase: coaBC.
  Pantetheine 4'-phosphate <=> Dephospho-CoA. ATP + Pantetheine 4'-phosphate <=> Diphosphate + Dephospho-CoA (R03035, EC 2.7.7.3). Catalysed by pantetheine-phosphate adenylyltransferase: EKK97_21600.
  3-Aminopropanal => beta-Alanine. 3-Aminopropanal + NAD+ + H2O <=> beta-Alanine + NADH + H+ (R00904, EC 1.2.1.3). Catalysed by aldehyde dehydrogenase (NAD+): EKK97_16615, EKK97_18660, EKK97_23045.
  Pantetheine 4'-phosphate <=> Dephospho-CoA. Dephospho-CoA + H2O <=> Pantetheine 4'-phosphate + AMP (R03036, EC 3.6.1.9). Catalysed by nucleoside triphosphate diphosphatase: EKK97_08965.
  CoA + Apo-[acyl-carrier protein] => Acyl-carrier protein + Adenosine 3',5'-bisphosphate. CoA + Apo-[acyl-carrier protein] <=> Adenosine 3',5'-bisphosphate + Acyl-carrier protein (R01625, EC 2.7.8.7). Catalysed by enterobactin synthetase component D / holo-[acyl-carrier protein] synthase: EKK97_16095.
  Pyruvate => (S)-2-Acetolactate. (S)-2-Acetolactate + CO2 <=> 2 Pyruvate (R00226, EC 2.2.1.6). Catalysed by acetolactate synthase I/II/III large subunit: EKK97_05965, EKK97_11250, EKK97_19710; acetolactate synthase I/III small subunit: ilvN (EKK97_20715).
  (S)-2-Acetolactate => (R)-2,3-Dihydroxy-3-methylbutanoate. (R)-2,3-Dihydroxy-3-methylbutanoate + NADP+ <=> (S)-2-Acetolactate + NADPH + H+ (R04439, EC 1.1.1.86). Catalysed by ketol-acid reductoisomerase: ilvC (EKK97_20705).
  (R)-2,3-Dihydroxy-3-methylbutanoate => 3-Methyl-2-oxobutanoic acid. (R)-2,3-Dihydroxy-3-methylbutanoate <=> 3-Methyl-2-oxobutanoic acid + H2O (R04441, EC 4.2.1.9). Catalysed by dihydroxy-acid dehydratase: EKK97_17150, ilvD (EKK97_18925).

Name of this pathway: Pantothenate and CoA biosynthesis - Billgrantia tianxiuensis
KEGG pathway htx00770
Class: Metabolism > Metabolism of cofactors and vitamins

[Modules complete in this genome]
  Valine/isoleucine biosynthesis, pyruvate => valine / 2-oxobutanoate => isoleucine (M00019)
